# Pentose and glucuronate interconversions - Microcystis viridis
KEGG pathway mvz00040
Organism: Microcystis viridis (Prokaryotes > Bacteria > Cyanobacteriota > Microcystis)
Derived from the reference map by orthology, which does not show that the pathway is active here.
Class: Metabolism > Carbohydrate metabolism

## Reactions
- UDP-glucose <=> UDP-glucuronate. UDP-glucose + H2O + 2 NAD+ <=> UDP-glucuronate + 2 NADH + 2 H+ (R00286, EC 1.1.1.22). Catalysed by UDPglucose 6-dehydrogenase: myaer102_51410.
- D-Ribulose 5-phosphate <=> D-Xylulose 5-phosphate (R01529, EC 5.1.3.1). Catalysed by ribulose-phosphate 3-epimerase: rpe (myaer102_33830).
- D-Ribulose <=> D-Ribulose 5-phosphate. ATP + D-Ribulose <=> ADP + D-Ribulose 5-phosphate (R01526, EC 2.7.1.47). Catalysed by D-ribulokinase: myaer102_31930.
